TRNA-queuosine biosynthesis in Pseudomonas brassicacearum

Class: tRNA modification. Proteins placed by automatic annotation (unreviewed entries).

Member: preQ1 synthase (EC 1.7.1.13). Genes: queF (BK659_13700, A0A423H5H4), queF (BK660_16885, A0A423I5M0)
  7-aminomethyl-7-carbaguanine + 2 NADP(+) = 7-cyano-7-carbaguanine + 2 NADPH + 3 H(+) [RHEA:13409]
Member: tRNA-guanosine(34) preQ1 transglycosylase (EC 2.4.2.29). Genes: tgt (BK659_10540, A0A423H849), tgt (BK660_20770, A0A423HYN9)
  7-aminomethyl-7-carbaguanine + guanosine(34) in tRNA = 7-aminomethyl-7-carbaguanosine(34) in tRNA + guanine [RHEA:24104]
Member: S-adenosylmethionine:tRNA ribosyltransferase-isomerase (EC 2.4.99.17). Genes: queA (BK659_10535, A0A423H8C7), queA (BK660_20775, A0A423HYQ4)
  7-aminomethyl-7-carbaguanosine(34) in tRNA + S-adenosyl-L-methionine = epoxyqueuosine(34) in tRNA + adenine + L-methionine + 2 H(+) [RHEA:32155]
Member: epoxyqueuosine reductase (EC 1.17.99.6). Genes: queG (BK659_03665, A0A423HBX4), queG (BK660_25640, A0A423HSP7)
  epoxyqueuosine(34) in tRNA + AH2 = queuosine(34) in tRNA + A + H2O [RHEA:32159]
